Lipids in Luteipulveratus mongoliensis MN07 A0370
Subsystem of EMBL GEMs Luteipulveratus mongoliensis MN07 A0370, a genome-scale metabolic model of Luteipulveratus mongoliensis MN07 A0370. It holds 5 reactions and 4 genes.
The model file names no subsystems; reactions are grouped by the subsystem or pathway that their identifiers have in BiGG, VMH, KEGG or MetaCyc, so a group may be only a fragment of its pathway.

1. Acetyl CoA C acyltransferase  decanoyl CoA (ACACT5r_1), EC 2.3.1.16
   Acetyl-CoA + Decanoyl CoA ⇌ 3-Oxododecanoyl-CoA + CoA  (cytosol)
   Genes: WP_052591044.1

2. Acetyl CoA C acyltransferase  dodecanoyl CoA (ACACT6r_1)
   Acetyl-CoA + Dodecanoyl CoA n C120CoA ⇌ 3-Oxotetradecanoyl-CoA + CoA  (cytosol)
   Genes: WP_052591044.1

3. Acyl CoA dehydrogenase  2 methylbutnoyl CoA (ACOAD20), EC 1.3.99.2
   O2 + 2 2-Methylbutanoyl-CoA → 2 H2O + 2 Trans-2-Methylbut-2-enoyl-CoA  (cytosol)
   Genes: WP_052591453.1

4. Acyl CoA dehydrogenase  decanoyl CoA (ACOAD4_1), EC 1.1.1, 1.3.99.3
   NAD+ + Decanoyl CoA ⇌ Trans-Dec-2-enoyl-CoA + H+ + NADH  (cytosol)
   Genes: WP_052590867.1 or WP_083450067.1

5. Acyl CoA dehydrogenase  dodecanoyl CoA (ACOAD5_1)
   NAD+ + Dodecanoyl CoA n C120CoA ⇌ H+ + NADH + Trans Dodec 2 enoyl CoA  (cytosol)
   Genes: WP_052590867.1 or WP_083450067.1

Genes: WP_052591044.1, WP_052591453.1, WP_052590867.1, WP_083450067.1